# RNA processing > pre-mRNA splicing > U1/U2/U4/U5-associated Sm accessory ribonucleoprotein complex > component Sm-B

Organism: Carica papaya
Source: MapMan bin assignment (PLAZA 5.0)

Genes assigned to this bin (1):
- Cpa.g.sc285.3

Identifier: 16.2.2.1
Parent bin: RNA processing > pre-mRNA splicing > U1/U2/U4/U5-associated Sm accessory ribonucleoprotein complex
